Fatty acid synthesis in Neisseria bacilliformis ATCC BAA 1200
Subsystem of AGORA2 Neisseria bacilliformis ATCC BAA 1200, a genome-scale metabolic model of Neisseria bacilliformis ATCC BAA 1200, version 2.01. It holds 106 reactions and 7 genes.
Reactions are grouped by the subsystem they have in other AGORA2 strains.

1. 2-methylpropionyl-ACPmalonyl-[acyl-carrier-protein] C-acyltransferase (decarboxylating) (3OAS2M3), EC 2.3.1.41
   2-methylpropionyl-ACP,isobutyryl-ACP + proton + Malonyl-[acyl-carrier protein] → 4-methyl-3-oxo-pentanoyl-ACP + acyl carrier protein + Carbon dioxide  (cytoplasm)
   Genes: HMPREF9123_RS00785 and HMPREF9123_RS01795

2. 4-methyl-3-oxo-pentanoyl-ACPNADP+ oxidoreductase (3OAR4M5), EC 1.1.1.100
   4-methyl-3-oxo-pentanoyl-ACP + proton + Nicotinamide adenine dinucleotide phosphate - reduced ⇌ 4-methyl-3-hydroxy-pentanoyl-ACP + Nicotinamide adenine dinucleotide phosphate  (cytoplasm)
   Genes: HMPREF9123_RS10100 or HMPREF9123_RS02940

3. 3-methylbutanoyl-ACPmalonyl-[acyl-carrier-protein] C-acyltransferase (decarboxylating) (3OAS3M4), EC 2.3.1.41
   3-methylbutanoyl-ACP,isovaleryl-ACP + proton + Malonyl-[acyl-carrier protein] → 5-methyl-3-oxo-hexanoyl-ACP + acyl carrier protein + Carbon dioxide  (cytoplasm)
   Genes: HMPREF9123_RS01795 and HMPREF9123_RS00785

4. 5-methyl-3-oxo-hexanoyl-ACPNADP+ oxidoreductase (3OAR5M6), EC 1.1.1.100
   5-methyl-3-oxo-hexanoyl-ACP + proton + Nicotinamide adenine dinucleotide phosphate - reduced ⇌ 5-methyl-3-hydroxy-hexanoyl-ACP + Nicotinamide adenine dinucleotide phosphate  (cytoplasm)
   Genes: HMPREF9123_RS02940 or HMPREF9123_RS10100

5. 5-methyl-3-hydroxy-hexanoyl-ACP hydro-lyase (3HAD5M6), EC 4.2.1.59
   5-methyl-3-hydroxy-hexanoyl-ACP → 5-methyl-trans-hex-2-enoyl-ACP + Water  (cytoplasm)

6. 5-methyl-trans-hex-2-enoyl-ACPNAD+ oxidoreductase (A-specific) (EAR5M6x), EC 1.3.1.9
   5-methyl-trans-hex-2-enoyl-ACP + proton + Nicotinamide adenine dinucleotide - reduced → 5-methyl-hexanoyl-ACP + Nicotinamide adenine dinucleotide  (cytoplasm)
   Genes: HMPREF9123_RS02295

7. 5-methyl-hexanoyl-ACPmalonyl-[acyl-carrier-protein] C-acyltransferase (decarboxylating) (3OAS5M6), EC 2.3.1.41
   5-methyl-hexanoyl-ACP + proton + Malonyl-[acyl-carrier protein] → 7-methyl-3-oxo-octanoyl-ACP + acyl carrier protein + Carbon dioxide  (cytoplasm)
   Genes: HMPREF9123_RS01795 and HMPREF9123_RS00785

8. 7-methyl-3-oxo-octanoyl-ACPNADP+ oxidoreductase (3OAR7M8), EC 1.1.1.100
   7-methyl-3-oxo-octanoyl-ACP + proton + Nicotinamide adenine dinucleotide phosphate - reduced ⇌ 7-methyl-3-hydroxy-octanoyl-ACP + Nicotinamide adenine dinucleotide phosphate  (cytoplasm)
   Genes: HMPREF9123_RS10100 or HMPREF9123_RS02940

9. 7-methyl-3-hydroxy-octanoyl-ACP hydro-lyase (3HAD7M8), EC 4.2.1.59
   7-methyl-3-hydroxy-octanoyl-ACP → 7-methyl-trans-oct-2-enoyl-ACP + Water  (cytoplasm)

10. 7-methyl-trans-oct-2-enoyl-ACPNAD+ oxidoreductase (A-specific) (EAR7M8x), EC 1.3.1.9
   7-methyl-trans-oct-2-enoyl-ACP + proton + Nicotinamide adenine dinucleotide - reduced → 7-methyl-octanoyl-ACP + Nicotinamide adenine dinucleotide  (cytoplasm)
   Genes: HMPREF9123_RS02295

11. 7-methyl-octanoyl-ACPmalonyl-[acyl-carrier-protein] C-acyltransferase (decarboxylating) (3OAS7M8), EC 2.3.1.41
   7-methyl-octanoyl-ACP + proton + Malonyl-[acyl-carrier protein] → 9-methyl-3-oxo-decanoyl-ACP + acyl carrier protein + Carbon dioxide  (cytoplasm)
   Genes: HMPREF9123_RS00785 and HMPREF9123_RS01795

12. 9-methyl-3-oxo-decanoyl-ACPNADP+ oxidoreductase (3OAR9M10), EC 1.1.1.100
   9-methyl-3-oxo-decanoyl-ACP + proton + Nicotinamide adenine dinucleotide phosphate - reduced ⇌ 9-methyl-3-hydroxy-decanoyl-ACP + Nicotinamide adenine dinucleotide phosphate  (cytoplasm)
   Genes: HMPREF9123_RS10100 or HMPREF9123_RS02940

13. 9-methyl-3-hydroxy-decanoyl-ACP hydro-lyase (3HAD9M10), EC 4.2.1.59
   9-methyl-3-hydroxy-decanoyl-ACP → 9-methyl-trans-dec-2-enoyl-ACP + Water  (cytoplasm)

14. 9-methyl-trans-dec-2-enoyl-ACPNAD+ oxidoreductase (A-specific) (EAR9M10x), EC 1.3.1.9
   9-methyl-trans-dec-2-enoyl-ACP + proton + Nicotinamide adenine dinucleotide - reduced → 9-methyl-decanoyl-ACP + Nicotinamide adenine dinucleotide  (cytoplasm)
   Genes: HMPREF9123_RS02295

15. 9-methyl-decanoyl-ACPmalonyl-[acyl-carrier-protein] C-acyltransferase (decarboxylating) (3OAS9M10), EC 2.3.1.41
   9-methyl-decanoyl-ACP + proton + Malonyl-[acyl-carrier protein] → 11-methyl-3-oxo-dodecanoyl-ACP + acyl carrier protein + Carbon dioxide  (cytoplasm)
   Genes: HMPREF9123_RS01795 and HMPREF9123_RS00785

16. 11-methyl-3-oxo-dodecanoyl-ACPNADP+ oxidoreductase (3OAR11M12), EC 1.1.1.100
   11-methyl-3-oxo-dodecanoyl-ACP + proton + Nicotinamide adenine dinucleotide phosphate - reduced ⇌ 11-methyl-3-hydroxy-dodecanoyl-ACP + Nicotinamide adenine dinucleotide phosphate  (cytoplasm)
   Genes: HMPREF9123_RS10100 or HMPREF9123_RS02940

17. 11-methyl-3-hydroxy-dodecanoyl-ACP hydro-lyase (3HAD11M12), EC 4.2.1.59
   11-methyl-3-hydroxy-dodecanoyl-ACP → 11-methyl-trans-dodec-2-enoyl-ACP + Water  (cytoplasm)

18. 11-methyl-trans-dodec-2-enoyl-ACPNAD+ oxidoreductase (A-specific) (EAR11M12x), EC 1.3.1.9
   11-methyl-trans-dodec-2-enoyl-ACP + proton + Nicotinamide adenine dinucleotide - reduced → 11-methyl-dodecanoyl-ACP + Nicotinamide adenine dinucleotide  (cytoplasm)
   Genes: HMPREF9123_RS02295

19. 11-methyl-dodecanoyl-ACPmalonyl-[acyl-carrier-protein] C-acyltransferase (decarboxylating) (3OAS11M12), EC 2.3.1.41
   11-methyl-dodecanoyl-ACP + proton + Malonyl-[acyl-carrier protein] → 13-methyl-3-oxo-tetra-decanoyl-ACP + acyl carrier protein + Carbon dioxide  (cytoplasm)
   Genes: HMPREF9123_RS00785 and HMPREF9123_RS01795

20. 13-methyl-3-oxo-tetra-decanoyl-ACPNADP+ oxidoreductase (3OAR13M14), EC 1.1.1.100
   13-methyl-3-oxo-tetra-decanoyl-ACP + proton + Nicotinamide adenine dinucleotide phosphate - reduced ⇌ 13-methyl-3-hydroxy-tetra-decanoyl-ACP + Nicotinamide adenine dinucleotide phosphate  (cytoplasm)
   Genes: HMPREF9123_RS10100 or HMPREF9123_RS02940

21. 13-methyl-3-hydroxy-tetra-decanoyl-ACP hydro-lyase (3HAD13M14), EC 4.2.1.59
   13-methyl-3-hydroxy-tetra-decanoyl-ACP → 13-methyl-trans-tetra-dec-2-enoyl-ACP + Water  (cytoplasm)

22. 13-methyl-trans-tetra-dec-2-enoyl-ACPNAD+ oxidoreductase (A-specific) (EAR13M14x), EC 1.3.1.9
   13-methyl-trans-tetra-dec-2-enoyl-ACP + proton + Nicotinamide adenine dinucleotide - reduced → 13-methyl-tetra-decanoyl-ACP + Nicotinamide adenine dinucleotide  (cytoplasm)
   Genes: HMPREF9123_RS02295

23. 13-methyl-tetra-decanoyl-ACPmalonyl-[acyl-carrier-protein] C-acyltransferase (decarboxylating) (3OAS13M14), EC 2.3.1.41
   13-methyl-tetra-decanoyl-ACP + proton + Malonyl-[acyl-carrier protein] → 15-methyl-3-oxo-hexa-decanoyl-ACP + acyl carrier protein + Carbon dioxide  (cytoplasm)
   Genes: HMPREF9123_RS00785 and HMPREF9123_RS01795

24. 15-methyl-3-oxo-hexa-decanoyl-ACPNADP+ oxidoreductase (3OAR15M16), EC 1.1.1.100
   15-methyl-3-oxo-hexa-decanoyl-ACP + proton + Nicotinamide adenine dinucleotide phosphate - reduced ⇌ 15-methyl-3-hydroxy-hexa-decanoyl-ACP + Nicotinamide adenine dinucleotide phosphate  (cytoplasm)
   Genes: HMPREF9123_RS10100 or HMPREF9123_RS02940

25. 15-methyl-3-hydroxy-hexa-decanoyl-ACP hydro-lyase (3HAD15M16), EC 4.2.1.59
   15-methyl-3-hydroxy-hexa-decanoyl-ACP → 15-methyl-trans-hexa-dec-2-enoyl-ACP + Water  (cytoplasm)

26. 15-methyl-trans-hexa-dec-2-enoyl-ACPNAD+ oxidoreductase (A-specific) (EAR15M16x), EC 1.3.1.9
   15-methyl-trans-hexa-dec-2-enoyl-ACP + proton + Nicotinamide adenine dinucleotide - reduced → 15-methyl-hexa-decanoyl-ACP + Nicotinamide adenine dinucleotide  (cytoplasm)
   Genes: HMPREF9123_RS02295

27. 4-methyl-3-oxo-hexanoyl-ACPmalonyl-[acyl-carrier-protein] C-acyltransferase (decarboxylating) (3OAS4M3O6), EC 2.3.1.41
   2-methylbutanoyl-ACP,2-methylbutyryl-ACP + proton + Malonyl-[acyl-carrier protein] → 4-methyl-3-oxo-hexanoyl-ACP + acyl carrier protein + Carbon dioxide  (cytoplasm)
   Genes: HMPREF9123_RS01795 and HMPREF9123_RS00785

28. 4-methyl-3-oxo-hexanoyl-ACPNADP+ oxidoreductase (3OAR4M6), EC 1.1.1.100
   4-methyl-3-oxo-hexanoyl-ACP + proton + Nicotinamide adenine dinucleotide phosphate - reduced ⇌ 4-methyl-3-hydroxy-hexanoyl-ACP + Nicotinamide adenine dinucleotide phosphate  (cytoplasm)
   Genes: HMPREF9123_RS10100 or HMPREF9123_RS02940

29. 4-methyl-3-hydroxy-hexanoyl-ACP hydro-lyase (3HAD4M6), EC 4.2.1.59
   4-methyl-3-hydroxy-hexanoyl-ACP → 4-methyl-trans-hex-2-enoyl-ACP + Water  (cytoplasm)

30. 4-methyl-trans-hex-2-enoyl-ACPNAD+ oxidoreductase (A-specific) (EAR4M6x), EC 1.3.1.9
   4-methyl-trans-hex-2-enoyl-ACP + proton + Nicotinamide adenine dinucleotide - reduced → 4-methyl-hexanoyl-ACP + Nicotinamide adenine dinucleotide  (cytoplasm)
   Genes: HMPREF9123_RS02295

31. 4-methyl-hexanoyl-ACPmalonyl-[acyl-carrier-protein] C-acyltransferase (decarboxylating) (3OAS4M6), EC 2.3.1.41
   4-methyl-hexanoyl-ACP + proton + Malonyl-[acyl-carrier protein] → 6-methyl-3-oxo-octanoyl-ACP + acyl carrier protein + Carbon dioxide  (cytoplasm)
   Genes: HMPREF9123_RS01795 and HMPREF9123_RS00785

32. 6-methyl-3-oxo-octanoyl-ACPNADP+ oxidoreductase (3OAR6M8), EC 1.1.1.100
   6-methyl-3-oxo-octanoyl-ACP + proton + Nicotinamide adenine dinucleotide phosphate - reduced ⇌ 6-methyl-3-hydroxy-octanoyl-ACP + Nicotinamide adenine dinucleotide phosphate  (cytoplasm)
   Genes: HMPREF9123_RS02940 or HMPREF9123_RS10100

33. 6-methyl-3-hydroxy-octanoyl-ACP hydro-lyase (3HAD6M8), EC 4.2.1.59
   6-methyl-3-hydroxy-octanoyl-ACP → 6-methyl-trans-oct-2-enoyl-ACP + Water  (cytoplasm)

34. 6-methyl-trans-oct-2-enoyl-ACPNAD+ oxidoreductase (A-specific) (EAR6M8x), EC 1.3.1.9
   6-methyl-trans-oct-2-enoyl-ACP + proton + Nicotinamide adenine dinucleotide - reduced → 6-methyl-octanoyl-ACP + Nicotinamide adenine dinucleotide  (cytoplasm)
   Genes: HMPREF9123_RS02295

35. 6-methyl-octanoyl-ACPmalonyl-[acyl-carrier-protein] C-acyltransferase (decarboxylating) (3OAS6M8), EC 2.3.1.41
   6-methyl-octanoyl-ACP + proton + Malonyl-[acyl-carrier protein] → 8-methyl-3-oxo-decanoyl-ACP + acyl carrier protein + Carbon dioxide  (cytoplasm)
   Genes: HMPREF9123_RS01795 and HMPREF9123_RS00785

36. 8-methyl-3-oxo-decanoyl-ACPNADP+ oxidoreductase (3OAR8M10), EC 1.1.1.100
   8-methyl-3-oxo-decanoyl-ACP + proton + Nicotinamide adenine dinucleotide phosphate - reduced ⇌ 8-methyl-3-hydroxy-decanoyl-ACP + Nicotinamide adenine dinucleotide phosphate  (cytoplasm)
   Genes: HMPREF9123_RS02940 or HMPREF9123_RS10100

37. 8-methyl-3-hydroxy-decanoyl-ACP hydro-lyase (3HAD8M10), EC 4.2.1.59
   8-methyl-3-hydroxy-decanoyl-ACP → 8-methyl-trans-dec-2-enoyl-ACP + Water  (cytoplasm)

38. 8-methyl-trans-dec-2-enoyl-ACPNAD+ oxidoreductase (A-specific) (EAR8M10x), EC 1.3.1.9
   8-methyl-trans-dec-2-enoyl-ACP + proton + Nicotinamide adenine dinucleotide - reduced → 8-methyl-decanoyl-ACP + Nicotinamide adenine dinucleotide  (cytoplasm)
   Genes: HMPREF9123_RS02295

39. 8-methyl-decanoyl-ACPmalonyl-[acyl-carrier-protein] C-acyltransferase (decarboxylating) (3OAS8M10), EC 2.3.1.41
   8-methyl-decanoyl-ACP + proton + Malonyl-[acyl-carrier protein] → 10-methyl-3-oxo-dodecanoyl-ACP + acyl carrier protein + Carbon dioxide  (cytoplasm)
   Genes: HMPREF9123_RS00785 and HMPREF9123_RS01795

40. 10-methyl-3-oxo-dodecanoyl-ACPNADP+ oxidoreductase (3OAR10M12), EC 1.1.1.100
   10-methyl-3-oxo-dodecanoyl-ACP + proton + Nicotinamide adenine dinucleotide phosphate - reduced ⇌ 10-methyl-3-hydroxy-dodecanoyl-ACP + Nicotinamide adenine dinucleotide phosphate  (cytoplasm)
   Genes: HMPREF9123_RS10100 or HMPREF9123_RS02940

41. 10-methyl-3-hydroxy-dodecanoyl-ACP hydro-lyase (3HAD10M12), EC 4.2.1.59
   10-methyl-3-hydroxy-dodecanoyl-ACP → 10-methyl-trans-dodec-2-enoyl-ACP + Water  (cytoplasm)

42. 10-methyl-trans-dodec-2-enoyl-ACPNAD+ oxidoreductase (A-specific) (EAR10M12x), EC 1.3.1.9
   10-methyl-trans-dodec-2-enoyl-ACP + proton + Nicotinamide adenine dinucleotide - reduced → 10-methyl-dodecanoyl-ACP + Nicotinamide adenine dinucleotide  (cytoplasm)
   Genes: HMPREF9123_RS02295

43. 10-methyl-dodecanoyl-ACPmalonyl-[acyl-carrier-protein] C-acyltransferase (decarboxylating) (3OAS10M12), EC 2.3.1.41
   10-methyl-dodecanoyl-ACP + proton + Malonyl-[acyl-carrier protein] → 12-methyl-3-oxo-tetra-decanoyl-ACP + acyl carrier protein + Carbon dioxide  (cytoplasm)
   Genes: HMPREF9123_RS00785 and HMPREF9123_RS01795

44. 12-methyl-3-oxo-tetra-decanoyl-ACPNADP+ oxidoreductase (3OAR12M14), EC 1.1.1.100
   12-methyl-3-oxo-tetra-decanoyl-ACP + proton + Nicotinamide adenine dinucleotide phosphate - reduced ⇌ 12-methyl-3-hydroxy-tetra-decanoyl-ACP + Nicotinamide adenine dinucleotide phosphate  (cytoplasm)
   Genes: HMPREF9123_RS10100 or HMPREF9123_RS02940

45. 12-methyl-3-hydroxy-tetra-decanoyl-ACP hydro-lyase (3HAD12M14), EC 4.2.1.59
   12-methyl-3-hydroxy-tetra-decanoyl-ACP → 12-methyl-trans-tetra-dec-2-enoyl-ACP + Water  (cytoplasm)

46. 12-methyl-trans-tetra-dec-2-enoyl-ACPNAD+ oxidoreductase (A-specific) (EAR12M14x), EC 1.3.1.9
   12-methyl-trans-tetra-dec-2-enoyl-ACP + proton + Nicotinamide adenine dinucleotide - reduced → 12-methyl-tetra-decanoyl-ACP + Nicotinamide adenine dinucleotide  (cytoplasm)
   Genes: HMPREF9123_RS02295

47. 12-methyl-tetra-decanoyl-ACPmalonyl-[acyl-carrier-protein] C-acyltransferase (decarboxylating) (3OAS12M14), EC 2.3.1.41
   12-methyl-tetra-decanoyl-ACP + proton + Malonyl-[acyl-carrier protein] → 14-methyl-3-oxo-hexa-decanoyl-ACP + acyl carrier protein + Carbon dioxide  (cytoplasm)
   Genes: HMPREF9123_RS01795 and HMPREF9123_RS00785

48. 14-methyl-3-oxo-hexa-decanoyl-ACPNADP+ oxidoreductase (3OAR14M16), EC 1.1.1.100
   14-methyl-3-oxo-hexa-decanoyl-ACP + proton + Nicotinamide adenine dinucleotide phosphate - reduced ⇌ 14-methyl-3-hydroxy-hexa-decanoyl-ACP + Nicotinamide adenine dinucleotide phosphate  (cytoplasm)
   Genes: HMPREF9123_RS02940 or HMPREF9123_RS10100

49. 14-methyl-3-hydroxy-hexa-decanoyl-ACP hydro-lyase (3HAD14M16), EC 4.2.1.59
   14-methyl-3-hydroxy-hexa-decanoyl-ACP → 14-methyl-trans-hexa-dec-2-enoyl-ACP + Water  (cytoplasm)

50. 14-methyl-trans-hexa-dec-2-enoyl-ACPNAD+ oxidoreductase (A-specific) (EAR14M16x), EC 1.3.1.9
   14-methyl-trans-hexa-dec-2-enoyl-ACP + proton + Nicotinamide adenine dinucleotide - reduced → 14-methyl-hexa-decanoyl-ACP + Nicotinamide adenine dinucleotide  (cytoplasm)
   Genes: HMPREF9123_RS02295

51. 10-methyl-trans-undec-2-enoyl-ACPNAD+ oxidoreductase (A-specific) (EAR10M11x), EC 1.3.1.9
   10-methyl-trans-undec-2-enoyl-ACP + proton + Nicotinamide adenine dinucleotide - reduced → 10-methyl-undecanoyl-ACP + Nicotinamide adenine dinucleotide  (cytoplasm)
   Genes: HMPREF9123_RS02295

52. 10-methyl-undecanoyl-ACPmalonyl-[acyl-carrier-protein] C-acyltransferase (decarboxylating) (3OAS10M11), EC 2.3.1.41
   10-methyl-undecanoyl-ACP + proton + Malonyl-[acyl-carrier protein] → 12-methyl-3-oxo-tridecanoyl-ACP + acyl carrier protein + Carbon dioxide  (cytoplasm)
   Genes: HMPREF9123_RS01795 and HMPREF9123_RS00785

53. 12-methyl-3-oxo-tridecanoyl-ACPNADP+ oxidoreductase (3OAR12M13), EC 1.1.1.100
   12-methyl-3-oxo-tridecanoyl-ACP + proton + Nicotinamide adenine dinucleotide phosphate - reduced ⇌ 12-methyl-3-hydroxy-tridecanoyl-ACP + Nicotinamide adenine dinucleotide phosphate  (cytoplasm)
   Genes: HMPREF9123_RS02940 or HMPREF9123_RS10100

54. 12-methyl-trans-tridec-2-enoyl-ACPNAD+ oxidoreductase (A-specific) (EAR12M13x), EC 1.3.1.9
   12-methyl-trans-tridec-2-enoyl-ACP + proton + Nicotinamide adenine dinucleotide - reduced → 12-methyl-tridecanoyl-ACP + Nicotinamide adenine dinucleotide  (cytoplasm)
   Genes: HMPREF9123_RS02295

55. 12-methyl-tridecanoyl-ACPmalonyl-[acyl-carrier-protein] C-acyltransferase (decarboxylating) (3OAS12M13), EC 2.3.1.41
   12-methyl-tridecanoyl-ACP + proton + Malonyl-[acyl-carrier protein] → 14-methyl-3-oxo-pentadecanoyl-ACP + acyl carrier protein + Carbon dioxide  (cytoplasm)
   Genes: HMPREF9123_RS00785 and HMPREF9123_RS01795

56. 14-methyl-3-oxo-pentadecanoyl-ACPNADP+ oxidoreductase (3OAR14M15), EC 1.1.1.100
   14-methyl-3-oxo-pentadecanoyl-ACP + proton + Nicotinamide adenine dinucleotide phosphate - reduced ⇌ 14-methyl-3-hydroxy-pentadecanoyl-ACP + Nicotinamide adenine dinucleotide phosphate  (cytoplasm)
   Genes: HMPREF9123_RS10100 or HMPREF9123_RS02940

57. enoyl-[acyl-carrier-protein] reductase (NADH) (n-C14:0) (EAR140x), EC 1.3.1.9
   proton + Nicotinamide adenine dinucleotide - reduced + trans-Tetradec-2-enoyl-[acyl-carrier protein] → Myristoyl-ACP (n-C14:0ACP) + Nicotinamide adenine dinucleotide  (cytoplasm)
   Genes: HMPREF9123_RS02295

58. 3-oxoacyl-[acyl-carrier-protein] synthase (n-C16:0) (3OAS160), EC 2.3.1.41
   proton + Malonyl-[acyl-carrier protein] + Myristoyl-ACP (n-C14:0ACP) → 3-Oxohexadecanoyl-[acyl-carrier protein] + acyl carrier protein + Carbon dioxide  (cytoplasm)
   Genes: (HMPREF9123_RS01795 and HMPREF9123_RS00785) or HMPREF9123_RS06370

59. 3-oxoacyl-[acyl-carrier-protein] reductase (n-C16:0) (3OAR160), EC 1.1.1.100
   3-Oxohexadecanoyl-[acyl-carrier protein] + proton + Nicotinamide adenine dinucleotide phosphate - reduced ⇌ R-3-hydroxypalmitoyl-[acyl-carrier protein] + Nicotinamide adenine dinucleotide phosphate  (cytoplasm)
   Genes: HMPREF9123_RS10100 or HMPREF9123_RS02940

60. 14-methyl-trans-pentadec-2-enoyl-ACPNAD+ oxidoreductase (A-specific) (EAR14M15x), EC 1.3.1.9
   14-methyl-trans-pentadec-2-enoyl-ACP + proton + Nicotinamide adenine dinucleotide - reduced → 14-methyl-pentadecanoyl-ACP + Nicotinamide adenine dinucleotide  (cytoplasm)
   Genes: HMPREF9123_RS02295

61. enoyl-[acyl-carrier-protein] reductase (NADH) (n-C16:0) (EAR160x), EC 1.3.1.9
   proton + Nicotinamide adenine dinucleotide - reduced + trans-Hexadec-2-enoyl-[acyl-carrier protein] → Nicotinamide adenine dinucleotide + Palmitoyl-ACP (n-C16:0ACP)  (cytoplasm)
   Genes: HMPREF9123_RS02295

62. 3-oxoacyl-[acyl-carrier-protein] synthase (n-C18:0) (3OAS180), EC 2.3.1.41
   proton + Malonyl-[acyl-carrier protein] + Palmitoyl-ACP (n-C16:0ACP) → 3-Oxooctadecanoyl-[acyl-carrier protein] + acyl carrier protein + Carbon dioxide  (cytoplasm)
   Genes: HMPREF9123_RS01795 and HMPREF9123_RS00785

63. 3-oxoacyl-[acyl-carrier-protein] reductase (n-C18:0) (3OAR180), EC 1.1.1.100
   3-Oxooctadecanoyl-[acyl-carrier protein] + proton + Nicotinamide adenine dinucleotide phosphate - reduced ⇌ (R)-3-Hydroxyoctadecanoyl-[acyl-carrier protein] + Nicotinamide adenine dinucleotide phosphate  (cytoplasm)
   Genes: HMPREF9123_RS02940 or HMPREF9123_RS10100

64. enoyl-[acyl-carrier-protein] reductase (NADH) (n-C18:0) (EAR180x), EC 1.3.1.9
   proton + Nicotinamide adenine dinucleotide - reduced + trans-octadec-2-enoyl-[acyl-carrier protein] → Nicotinamide adenine dinucleotide + Octadecanoyl-ACP (n-C18:0ACP)  (cytoplasm)
   Genes: HMPREF9123_RS02295

65. 4-methyl-trans-pent-2-enoyl-ACPNAD+ oxidoreductase (A-specific) (EAR4M5x), EC 1.3.1.9
   4-methyl-trans-pent-2-enoyl-ACP + proton + Nicotinamide adenine dinucleotide - reduced → 4-methyl-pentanoyl-ACP + Nicotinamide adenine dinucleotide  (cytoplasm)
   Genes: HMPREF9123_RS02295

66. 4-methyl-pentanoyl-ACPmalonyl-[acyl-carrier-protein] C-acyltransferase (decarboxylating) (3OAS4M5), EC 2.3.1.41
   4-methyl-pentanoyl-ACP + proton + Malonyl-[acyl-carrier protein] → 6-methyl-3-oxo-heptanoyl-ACP + acyl carrier protein + Carbon dioxide  (cytoplasm)
   Genes: HMPREF9123_RS00785 and HMPREF9123_RS01795

67. 6-methyl-3-oxo-heptanoyl-ACPNADP+ oxidoreductase (3OAR6M7), EC 1.1.1.100
   6-methyl-3-oxo-heptanoyl-ACP + proton + Nicotinamide adenine dinucleotide phosphate - reduced ⇌ 6-methyl-3-hydroxy-heptanoyl-ACP + Nicotinamide adenine dinucleotide phosphate  (cytoplasm)
   Genes: HMPREF9123_RS02940 or HMPREF9123_RS10100

68. 6-methyl-trans-hept-2-enoyl-ACPNAD+ oxidoreductase (A-specific) (EAR6M7x), EC 1.3.1.9
   6-methyl-trans-hept-2-enoyl-ACP + proton + Nicotinamide adenine dinucleotide - reduced → 6-methyl-heptanoyl-ACP + Nicotinamide adenine dinucleotide  (cytoplasm)
   Genes: HMPREF9123_RS02295

69. 6-methyl-heptanoyl-ACPmalonyl-[acyl-carrier-protein] C-acyltransferase (decarboxylating) (3OAS6M7), EC 2.3.1.41
   6-methyl-heptanoyl-ACP + proton + Malonyl-[acyl-carrier protein] → 8-methyl-3-oxo-nonanoyl-ACP + acyl carrier protein + Carbon dioxide  (cytoplasm)
   Genes: HMPREF9123_RS01795 and HMPREF9123_RS00785

70. 8-methyl-3-oxo-nonanoyl-ACPNADP+ oxidoreductase (3OAR8M9), EC 1.1.1.100
   8-methyl-3-oxo-nonanoyl-ACP + proton + Nicotinamide adenine dinucleotide phosphate - reduced ⇌ 8-methyl-3-hydroxy-nonanoyl-ACP + Nicotinamide adenine dinucleotide phosphate  (cytoplasm)
   Genes: HMPREF9123_RS02940 or HMPREF9123_RS10100

71. 8-methyl-trans-non-2-enoyl-ACPNAD+ oxidoreductase (A-specific) (EAR8M9x), EC 1.3.1.9
   8-methyl-trans-non-2-enoyl-ACP + proton + Nicotinamide adenine dinucleotide - reduced → 8-methyl-nonanoyl-ACP + Nicotinamide adenine dinucleotide  (cytoplasm)
   Genes: HMPREF9123_RS02295

72. 8-methyl-nonanoyl-ACPmalonyl-[acyl-carrier-protein] C-acyltransferase (decarboxylating) (3OAS8M9), EC 2.3.1.41
   8-methyl-nonanoyl-ACP + proton + Malonyl-[acyl-carrier protein] → 10-methyl-3-oxo-undecanoyl-ACP + acyl carrier protein + Carbon dioxide  (cytoplasm)
   Genes: HMPREF9123_RS01795 and HMPREF9123_RS00785

73. 10-methyl-3-oxo-undecanoyl-ACPNADP+ oxidoreductase (3OAR10M11), EC 1.1.1.100
   10-methyl-3-oxo-undecanoyl-ACP + proton + Nicotinamide adenine dinucleotide phosphate - reduced ⇌ 10-methyl-3-hydroxy-undecanoyl-ACP + Nicotinamide adenine dinucleotide phosphate  (cytoplasm)
   Genes: HMPREF9123_RS02940 or HMPREF9123_RS10100

74. Fatty-Acid- Coenzyme A Ligase (Tetradecanoate) (FACOAL140i), EC 6.2.1.3
   ATP + Coenzyme A + tetradecanoate (n-C14:0) → AMP + Diphosphate + Tetradecanoyl-CoA (n-C14:0CoA)  (cytoplasm)
   Genes: HMPREF9123_RS07065

75. C160 Fatty Acid Activation (FACOAL160i), EC 6.2.1.3
   ATP + Coenzyme A + Hexadecanoate (n-C16:0) → AMP + Palmitoyl-CoA (n-C16:0CoA) + Diphosphate  (cytoplasm)
   Genes: HMPREF9123_RS07065

76. Fatty-Acid- Coenzyme A Ligase (Hexadecenoate) (FACOAL161)
   ATP + Coenzyme A + Hexadecenoate (n-C16:1) ⇌ AMP + Hexadecenoyl-CoA (n-C16:1CoA) + Diphosphate  (cytoplasm)
   Genes: HMPREF9123_RS07065

77. C180 Fatty Acid Activation (FACOAL180i), EC 6.2.1.3
   ATP + Coenzyme A + octadecanoate (n-C18:0) → AMP + Diphosphate + Stearoyl-CoA (n-C18:0CoA)  (cytoplasm)
   Genes: HMPREF9123_RS07065

78. C181 Fatty Acid Activation (FACOAL181i), EC 6.2.1.3
   ATP + Coenzyme A + octadecenoate (n-C18:1) → AMP + Octadecenoyl-CoA (n-C18:1CoA) + Diphosphate  (cytoplasm)
   Genes: HMPREF9123_RS07065

79. fatty-acid--CoA ligase (ANTEISO15) (FACOALAI15), EC 6.2.1.3
   ATP + Coenzyme A + Fatty acid (Anteiso-C15:0) ⇌ fa4coa,Anteiso-C15:0 CoA Anteisopentadecanoyl-CoA + AMP + Diphosphate  (cytoplasm)
   Genes: HMPREF9123_RS07065

80. fatty-acid--CoA ligase (ANTEISO17) (FACOALAI17), EC 6.2.1.3
   ATP + Coenzyme A + Fatty acid (Anteiso-C17:0) ⇌ fa12coa,Anteiso-C17:0 CoA Anteisoheptadecanoyl-CoA + AMP + Diphosphate  (cytoplasm)
   Genes: HMPREF9123_RS07065

81. fatty-acid--CoA ligase (ISO14) (FACOALI14), EC 6.2.1.3
   ATP + Coenzyme A + Fatty acid (Iso-C14:0) ⇌ AMP + fa1coa,Iso-C14:0 CoA Isotetradecanoyl-CoA + Diphosphate  (cytoplasm)
   Genes: HMPREF9123_RS07065

82. fatty-acid--CoA ligase (ISO15) (FACOALI15), EC 6.2.1.3
   ATP + Coenzyme A + Fatty acid (Iso-C15:0) ⇌ AMP + fa3coa,Iso-C15:0 CoA Isopentadecanoyl-CoA + Diphosphate  (cytoplasm)
   Genes: HMPREF9123_RS07065

83. fatty-acid--CoA ligase (ISO16) (FACOALI16), EC 6.2.1.3
   ATP + Coenzyme A + Fatty acid (iso-C16:0) ⇌ AMP + fa6coa,Iso-C16:0 CoA Isohexadecanoyl-CoA + Diphosphate  (cytoplasm)
   Genes: HMPREF9123_RS07065

84. fatty-acid--CoA ligase (ISO17) (FACOALI17), EC 6.2.1.3
   ATP + Coenzyme A + Fatty acid (Iso-C17:0) ⇌ AMP + fa11coa, Iso-C17:0 CoA Isoheptadecanoyl-CoA + Diphosphate  (cytoplasm)
   Genes: HMPREF9123_RS07065

85. beta-ketoacyl-ACP synthase (KAS14), EC 2.3.1.41
   Acetyl-ACP + proton + Malonyl-[acyl-carrier protein] → acyl carrier protein + Acetoacetyl-ACP + Carbon dioxide  (cytoplasm)
   Genes: (HMPREF9123_RS00785 and HMPREF9123_RS01795) or HMPREF9123_RS06370

86. 3-oxoacyl-[acyl-carrier-protein] reductase (n-C4:0) (3OAR40), EC 1.1.1.100
   Acetoacetyl-ACP + proton + Nicotinamide adenine dinucleotide phosphate - reduced ⇌ (3R)-3-Hydroxyacyl-[acyl-carrier protein] + Nicotinamide adenine dinucleotide phosphate  (cytoplasm)
   Genes: HMPREF9123_RS10100 or HMPREF9123_RS02940

87. 3-hydroxyacyl-[acyl-carrier-protein] dehydratase (n-C4:0) (3HAD40), EC 4.2.1.59
   (3R)-3-Hydroxyacyl-[acyl-carrier protein] → But-2-enoyl-[acyl-carrier protein] + Water  (cytoplasm)

88. enoyl-[acyl-carrier-protein] reductase (NADH) (n-C4:0) (EAR40x), EC 1.3.1.9
   But-2-enoyl-[acyl-carrier protein] + proton + Nicotinamide adenine dinucleotide - reduced → Butyryl-ACP (n-C4:0ACP) + Nicotinamide adenine dinucleotide  (cytoplasm)
   Genes: HMPREF9123_RS02295

89. 3-oxoacyl-[acyl-carrier-protein] synthase (n-C6:0) (3OAS60), EC 2.3.1.41
   Butyryl-ACP (n-C4:0ACP) + proton + Malonyl-[acyl-carrier protein] → 3-Oxohexanoyl-[acyl-carrier protein] + acyl carrier protein + Carbon dioxide  (cytoplasm)
   Genes: (HMPREF9123_RS01795 and HMPREF9123_RS00785) or HMPREF9123_RS06370

90. 3-oxoacyl-[acyl-carrier-protein] reductase (n-C6:0) (3OAR60), EC 1.1.1.100
   3-Oxohexanoyl-[acyl-carrier protein] + proton + Nicotinamide adenine dinucleotide phosphate - reduced ⇌ (R)-3-Hydroxyhexanoyl-[acyl-carrier protein] + Nicotinamide adenine dinucleotide phosphate  (cytoplasm)
   Genes: HMPREF9123_RS02940 or HMPREF9123_RS10100

91. 3-hydroxyacyl-[acyl-carrier-protein] dehydratase (n-C6:0) (3HAD60), EC 4.2.1.59
   (R)-3-Hydroxyhexanoyl-[acyl-carrier protein] → Water + trans-Hex-2-enoyl-[acyl-carrier protein]  (cytoplasm)

92. enoyl-[acyl-carrier-protein] reductase (NADH) (n-C6:0) (EAR60x), EC 1.3.1.9
   proton + Nicotinamide adenine dinucleotide - reduced + trans-Hex-2-enoyl-[acyl-carrier protein] → Hexanoyl-ACP (n-C6:0ACP) + Nicotinamide adenine dinucleotide  (cytoplasm)
   Genes: HMPREF9123_RS02295

93. 3-oxoacyl-[acyl-carrier-protein] synthase (n-C8:0) (3OAS80), EC 2.3.1.41
   proton + Hexanoyl-ACP (n-C6:0ACP) + Malonyl-[acyl-carrier protein] → 3-Oxooctanoyl-[acyl-carrier protein] + acyl carrier protein + Carbon dioxide  (cytoplasm)
   Genes: (HMPREF9123_RS00785 and HMPREF9123_RS01795) or HMPREF9123_RS06370

94. 3-oxoacyl-[acyl-carrier-protein] reductase (n-C8:0) (3OAR80), EC 1.1.1.100
   3-Oxooctanoyl-[acyl-carrier protein] + proton + Nicotinamide adenine dinucleotide phosphate - reduced ⇌ (R)-3-Hydroxyoctanoyl-[acyl-carrier protein] + Nicotinamide adenine dinucleotide phosphate  (cytoplasm)
   Genes: HMPREF9123_RS02940 or HMPREF9123_RS10100

95. 3-hydroxyacyl-[acyl-carrier-protein] dehydratase (n-C8:0) (3HAD80), EC 4.2.1.59
   (R)-3-Hydroxyoctanoyl-[acyl-carrier protein] → Water + trans-Oct-2-enoyl-[acyl-carrier protein]  (cytoplasm)

96. enoyl-[acyl-carrier-protein] reductase (NADH) (n-C8:0) (EAR80x), EC 1.3.1.9
   proton + Nicotinamide adenine dinucleotide - reduced + trans-Oct-2-enoyl-[acyl-carrier protein] → Nicotinamide adenine dinucleotide + Octanoyl-ACP (n-C8:0ACP)  (cytoplasm)
   Genes: HMPREF9123_RS02295

97. 3-oxoacyl-[acyl-carrier-protein] synthase (n-C10:0) (3OAS100), EC 2.3.1.41
   proton + Malonyl-[acyl-carrier protein] + Octanoyl-ACP (n-C8:0ACP) → 3-Oxodecanoyl-[acyl-carrier protein] + acyl carrier protein + Carbon dioxide  (cytoplasm)
   Genes: (HMPREF9123_RS00785 and HMPREF9123_RS01795) or HMPREF9123_RS06370

98. 3-oxoacyl-[acyl-carrier-protein] reductase (n-C10:0) (3OAR100), EC 1.1.1.100
   3-Oxodecanoyl-[acyl-carrier protein] + proton + Nicotinamide adenine dinucleotide phosphate - reduced ⇌ (R)-3-Hydroxydecanoyl-[acyl-carrier protein] + Nicotinamide adenine dinucleotide phosphate  (cytoplasm)
   Genes: HMPREF9123_RS02940 or HMPREF9123_RS10100

99. 3-hydroxyacyl-[acyl-carrier-protein] dehydratase (n-C10:0) (3HAD100), EC 4.2.1.59
   (R)-3-Hydroxydecanoyl-[acyl-carrier protein] → Water + trans-Dec-2-enoyl-[acyl-carrier protein]  (cytoplasm)

100. enoyl-[acyl-carrier-protein] reductase (NADH) (n-C10:0) (EAR100x), EC 1.3.1.9
   proton + Nicotinamide adenine dinucleotide - reduced + trans-Dec-2-enoyl-[acyl-carrier protein] → Decanoyl-ACP (n-C10:0ACP) + Nicotinamide adenine dinucleotide  (cytoplasm)
   Genes: HMPREF9123_RS02295

101. 3-oxoacyl-[acyl-carrier-protein] synthase (n-C12:0) (3OAS120), EC 2.3.1.41
   Decanoyl-ACP (n-C10:0ACP) + proton + Malonyl-[acyl-carrier protein] → 3-Oxododecanoyl-[acyl-carrier protein] + acyl carrier protein + Carbon dioxide  (cytoplasm)
   Genes: (HMPREF9123_RS01795 and HMPREF9123_RS00785) or HMPREF9123_RS06370

102. 3-oxoacyl-[acyl-carrier-protein] reductase (n-C12:0) (3OAR120), EC 1.1.1.100
   3-Oxododecanoyl-[acyl-carrier protein] + proton + Nicotinamide adenine dinucleotide phosphate - reduced ⇌ (R)-3-Hydroxydodecanoyl-[acyl-carrier protein] + Nicotinamide adenine dinucleotide phosphate  (cytoplasm)
   Genes: HMPREF9123_RS02940 or HMPREF9123_RS10100

103. 3-hydroxyacyl-[acyl-carrier-protein] dehydratase (n-C12:0) (3HAD120), EC 4.2.1.59
   (R)-3-Hydroxydodecanoyl-[acyl-carrier protein] → Water + trans-Dodec-2-enoyl-[acyl-carrier protein]  (cytoplasm)

104. enoyl-[acyl-carrier-protein] reductase (NADH) (n-C12:0) (EAR120x), EC 1.3.1.9
   proton + Nicotinamide adenine dinucleotide - reduced + trans-Dodec-2-enoyl-[acyl-carrier protein] → Dodecanoyl-ACP (n-C12:0ACP) + Nicotinamide adenine dinucleotide  (cytoplasm)
   Genes: HMPREF9123_RS02295

105. 3-oxoacyl-[acyl-carrier-protein] synthase (n-C14:0) (3OAS140), EC 2.3.1.41
   Dodecanoyl-ACP (n-C12:0ACP) + proton + Malonyl-[acyl-carrier protein] → 3-Oxotetradecanoyl-[acyl-carrier protein] + acyl carrier protein + Carbon dioxide  (cytoplasm)
   Genes: (HMPREF9123_RS01795 and HMPREF9123_RS00785) or HMPREF9123_RS06370

106. 3-oxoacyl-[acyl-carrier-protein] reductase (n-C14:0) (3OAR140), EC 1.1.1.100
   3-Oxotetradecanoyl-[acyl-carrier protein] + proton + Nicotinamide adenine dinucleotide phosphate - reduced ⇌ (R)-3-Hydroxytetradecanoyl-[acyl-carrier protein] + Nicotinamide adenine dinucleotide phosphate  (cytoplasm)
   Genes: HMPREF9123_RS02940 or HMPREF9123_RS10100